IMP biosynthesis via de novo pathway in Aquirufa rosea

Class: Purine metabolism. Proteins placed by automatic annotation (unreviewed entries).

Sub-pathway: IMP from 5-formamido-1-(5-phospho-D-ribosyl)imidazole-4-carboxamide
Step 1 of 1: IMP cyclohydrolase (EC 3.5.4.10); phosphoribosylaminoimidazolecarboxamide formyltransferase (EC 2.1.2.3). Genes: purH (ESB04_06730, A0A4Q1C0L3)
  IMP + H2O = 5-formamido-1-(5-phospho-D-ribosyl)imidazole-4-carboxamide [RHEA:18445]
  (6R)-10-formyltetrahydrofolate + 5-amino-1-(5-phospho-beta-D-ribosyl)imidazole-4-carboxamide = 5-formamido-1-(5-phospho-D-ribosyl)imidazole-4-carboxamide + (6S)-5,6,7,8-tetrahydrofolate [RHEA:22192]

Sub-pathway: N(1)-(5-phospho-D-ribosyl)glycinamide from 5-phospho-alpha-D-ribose 1-diphosphate
Step 2 of 2: phosphoribosylamine--glycine ligase (EC 6.3.4.13). Genes: purD (ESB04_08980, A0A4Q1BYI3)
  5-phospho-beta-D-ribosylamine + glycine + ATP = N(1)-(5-phospho-beta-D-ribosyl)glycinamide + ADP + phosphate + H(+) [RHEA:17453]

Sub-pathway: N(2)-formyl-N(1)-(5-phospho-D-ribosyl)glycinamide from N(1)-(5-phospho-D-ribosyl)glycinamide (10-formyl THF route)
Step 1 of 1: phosphoribosylglycinamide formyltransferase 1 (EC 2.1.2.2). Genes: purN (ESB04_04450, A0A4Q1C1C7)
  N(1)-(5-phospho-beta-D-ribosyl)glycinamide + (6R)-10-formyltetrahydrofolate = N(2)-formyl-N(1)-(5-phospho-beta-D-ribosyl)glycinamide + (6S)-5,6,7,8-tetrahydrofolate + H(+) [RHEA:15053]

Sub-pathway: 5-amino-1-(5-phospho-D-ribosyl)imidazole from N(2)-formyl-N(1)-(5-phospho-D-ribosyl)glycinamide
Step 1 of 2: phosphoribosylformylglycinamidine synthase (EC 6.3.5.3). Genes: purS (ESB04_02360, A0A4Q1C311), purL (ESB04_09935, A0A4V1M593)
  N(2)-formyl-N(1)-(5-phospho-beta-D-ribosyl)glycinamide + L-glutamine + ATP + H2O = 2-formamido-N(1)-(5-O-phospho-beta-D-ribosyl)acetamidine + L-glutamate + ADP + phosphate + H(+) [RHEA:17129]
Step 1 of 2: phosphoribosylformylglycinamidine synthase (EC 6.3.5.3); glutaminase (EC 3.5.1.2). Genes: purQ (ESB04_10840, A0A4Q1BXJ9)
  N(2)-formyl-N(1)-(5-phospho-beta-D-ribosyl)glycinamide + L-glutamine + ATP + H2O = 2-formamido-N(1)-(5-O-phospho-beta-D-ribosyl)acetamidine + L-glutamate + ADP + phosphate + H(+) [RHEA:17129]
  L-glutamine + H2O = L-glutamate + NH4(+) [RHEA:15889]
Step 2 of 2: phosphoribosylformylglycinamidine cyclo-ligase (EC 6.3.3.1). Genes: ESB04_08025 (A0A4Q1BZA5)
  2-formamido-N(1)-(5-O-phospho-beta-D-ribosyl)acetamidine + ATP = 5-amino-1-(5-phospho-beta-D-ribosyl)imidazole + ADP + phosphate + H(+) [RHEA:23032]

Sub-pathway: 5-amino-1-(5-phospho-D-ribosyl)imidazole-4-carboxylate from 5-amino-1-(5-phospho-D-ribosyl)imidazole (N5-CAIR route)
Step 1 of 2: 5-(carboxyamino)imidazole ribonucleotide synthase (EC 6.3.4.18). Genes: purK (ESB04_04325, A0A4Q1C155)
  5-amino-1-(5-phospho-beta-D-ribosyl)imidazole + hydrogencarbonate + ATP = 5-carboxyamino-1-(5-phospho-D-ribosyl)imidazole + ADP + phosphate + 2 H(+) [RHEA:19317]
Step 2 of 2: 5-(carboxyamino)imidazole ribonucleotide mutase (EC 5.4.99.18). Genes: purE (ESB04_04320, A0A4Q1C173)
  5-carboxyamino-1-(5-phospho-D-ribosyl)imidazole + H(+) = 5-amino-1-(5-phospho-D-ribosyl)imidazole-4-carboxylate [RHEA:13193]

Sub-pathway: 5-amino-1-(5-phospho-D-ribosyl)imidazole-4-carboxamide from 5-amino-1-(5-phospho-D-ribosyl)imidazole-4-carboxylate
Step 1 of 2: phosphoribosylaminoimidazolesuccinocarboxamide synthase (EC 6.3.2.6). Genes: purC (ESB04_00870, A0A4Q1C251)
  5-amino-1-(5-phospho-D-ribosyl)imidazole-4-carboxylate + L-aspartate + ATP = (2S)-2-[5-amino-1-(5-phospho-beta-D-ribosyl)imidazole-4-carboxamido]succinate + ADP + phosphate + 2 H(+) [RHEA:22628]
Step 2 of 2: adenylosuccinate lyase (EC 4.3.2.2). Genes: ESB04_04950 (A0A4Q1C1K9)
  (2S)-2-[5-amino-1-(5-phospho-beta-D-ribosyl)imidazole-4-carboxamido]succinate = 5-amino-1-(5-phospho-beta-D-ribosyl)imidazole-4-carboxamide + fumarate [RHEA:23920]
  N(6)-(1,2-dicarboxyethyl)-AMP = fumarate + AMP [RHEA:16853]

Sub-pathway: formate from 10-formyl-5,6,7,8-tetrahydrofolate
Step 1 of 1: formyltetrahydrofolate deformylase (EC 3.5.1.10). Genes: purU (ESB04_04255, A0A4Q1C147)
  (6R)-10-formyltetrahydrofolate + H2O = (6S)-5,6,7,8-tetrahydrofolate + formate + H(+) [RHEA:19833]
